L-idonate degradation

Organism: Yersinia pestis CO92
Source: YPES214092Cyc 21.5 (computationally predicted pathway/genome database)

Reaction steps:
1. L-idonate + NAD(P)+ => 5-dehydro-D-gluconate + NAD(P)H + H+ (EC 1.1.1.264; 1.1.1.264-RXN)
   no enzyme is linked to this step in the database
2. 5-dehydro-D-gluconate + NAD(P)H + H+ => D-gluconate + NAD(P)+ (EC 1.1.1.69; GLUCONATE-5-DEHYDROGENASE-RXN)
   enzyme: gluconate 5-dehydrogenase, encoded by idnO (YPO2539)
3. ATP + D-gluconate => H+ + D-gluconate 6-phosphate + ADP (EC 2.7.1.12; GLUCONOKIN-RXN)
   enzyme: thermosensitive gluconokinase, encoded by gntV (YPO2540)
   enzyme: gluconokinase, encoded by YPO3953

Genes (3): idnO, YPO_RS13680, YPO_RS20880

Identifier: IDNCAT-PWY
Synonyms: L-idonic acid catabolism; L-idonate catabolism
Pathway class: Sugar Acids Degradation
Part of: ketogluconate metabolism
Linked pathways: D-gluconate 6-phosphate -> Entner-Doudoroff pathway I
Evidence: computational
